Organism: Rhodopseudomonas palustris HaA2. Proteins placed by automatic annotation (unreviewed entries).

Sub-pathway: D-glycero-alpha-D-manno-heptose 7-phosphate and D-glycero-beta-D-manno-heptose 7-phosphate from sedoheptulose 7-phosphate
Step 1 of 1: D-sedoheptulose-7-phosphate isomerase (EC 5.3.1.28). Genes: gmhA (RPB_1600, Q2IZQ0)
  2 D-sedoheptulose 7-phosphate = D-glycero-alpha-D-manno-heptose 7-phosphate + D-glycero-beta-D-manno-heptose 7-phosphate [RHEA:27489]

Pathway: D-glycero-D-manno-heptose 7-phosphate biosynthesis (carbohydrate biosynthesis) in Rhodopseudomonas palustris HaA2.
